CMP-3-deoxy-D-manno-octulosonate biosynthesis in Desulfobacca acetoxidans DSM 11109

Class: Nucleotide-sugar biosynthesis. Proteins placed by automatic annotation (unreviewed entries).

Sub-pathway: CMP-3-deoxy-D-manno-octulosonate from 3-deoxy-D-manno-octulosonate and CTP
Step 1 of 1: 3-deoxy-manno-octulosonate cytidylyltransferase (EC 2.7.7.38). Genes: kdsB (Desac_1502, F2NCS6)
  3-deoxy-alpha-D-manno-oct-2-ulosonate + CTP = CMP-3-deoxy-beta-D-manno-octulosonate + diphosphate [RHEA:23448]
